# beta-Lactam resistance - Ereboglobus luteus
KEGG pathway elut01501
Organism: Ereboglobus luteus (Prokaryotes > Bacteria > Verrucomicrobiota > Ereboglobus)
Derived from the reference map by orthology, which does not show that the pathway is active here.
Class: Human Diseases > Drug resistance: antimicrobial

## Interactions and regulation (reference wiring, genes placed by orthology)
beta-Lactam antibiotics inhibits CKA38_06610 [mrdA], CKA38_00700 [ftsI] and the complex of CKA38_12245 [acrB]/CKA38_12705 [acrB]/CKA38_13695 [acrB] + CKA38_12240 [acrA]/CKA38_12700 [acrA]/CKA38_13690 [acrA] + CKA38_02230 [tolC]/CKA38_08710 [tolC]/CKA38_12710 [oprM].
beta-Lactam antibiotics indirectly activates CKA38_01950 [oppA] group (CKA38_01950 [oppA], CKA38_08985 [oppA], CKA38_10210 [oppA], CKA38_00515 [oppB], CKA38_00520 [oppC], CKA38_06730 [oppD], CKA38_06735 [oppF]).

## Genes
CKA38_01950: ABC transporter substrate-binding protein [K15580]
CKA38_08985: ABC transporter substrate-binding protein [K15580]
CKA38_10210: peptide ABC transporter substrate-binding protein [K15580]
CKA38_00515: ABC transporter [K15581]
CKA38_00520: peptide ABC transporter permease [K15582]
CKA38_06730: dipeptide/oligopeptide/nickel ABC transporter ATP-binding protein [K15583]
CKA38_06735: peptide ABC transporter substrate-binding protein [K10823]
CKA38_09810: hypothetical protein [K02171]
CKA38_12240: hypothetical protein [K03585]
CKA38_12700: efflux transporter periplasmic adaptor subunit [K03585]
CKA38_13690: hypothetical protein [K03585]
CKA38_12245: RND transporter [K18138]
CKA38_12705: hydrophobe/amphiphile efflux-1 family RND transporter [K18138]
CKA38_13695: hypothetical protein [K18138]
CKA38_12710: multidrug transporter [K18139]
CKA38_02230: hypothetical protein [K12340]
CKA38_08710: hypothetical protein [K12340]
CKA38_06610: peptidoglycan glycosyltransferase [K05515; EC 3.4.16.4]
CKA38_00700: hypothetical protein [K03587; EC 3.4.16.4]
